Organism: Streptomyces glaucescens. Proteins placed by automatic annotation (unreviewed entries).

Member: N-acylneuraminate cytidylyltransferase (EC 2.7.7.43). Genes: SGLAU_21010 (A0A089Z2V7)
  an N-acylneuraminate + CTP = a CMP-N-acyl-beta-neuraminate + diphosphate [RHEA:11344]

Pathway: N-acetylneuraminate metabolism (amino-sugar metabolism) in Streptomyces glaucescens.
